# Phycomyces blakesleeanus NRRL1555 v2 (Phybl2)

Carbohydrate-active enzymes of this genome, by CAZy family (JGI protein ids).
Taxonomy ID: 763407
Lineage: cellular organisms; Eukaryota; Opisthokonta; Fungi; Fungi incertae sedis; Mucoromycota; Mucoromycotina; Mucoromycetes; Mucorales; Phycomycetaceae; Phycomyces; Phycomyces blakesleeanus
PMID: 27238284
Glycoside Hydrolases (GH) in 83 proteins; GlycosylTransferases (GT) in 114 proteins; Polysaccharide Lyases (PL) in 5 proteins; Carbohydrate Esterases (CE) in 25 proteins; Auxiliary Activitys (AA) in 10 proteins; Carbohydrate-Binding Modules (CBM) in 30 proteins

GH3
  86668
  75597
  154588
GH5
  130348
  96999
  124133
  155691
  100304
  98815
GH8
  111417
GH9
  87673
  58785
GH13+GH133
  36305
GH15
  130696
  118021
GH16
  72576
  64956
  103744
  167920
  70622
GH17
  167280
  99542
  14156
GH18
  183944
  56514
  70372
  101903
  118400
  180075
GH18+CBM19
  155563
GH18+CBM5+CBM5
  98039
GH20
  19854
  182524
  143275
  59829
GH25
  116328
GH27
  189538
GH28
  40742
  15372
  79267
  76792
  74883
  14560
  162187
  139140
  125613
  57294
GH31
  183252
  133446
  126725
GH32
  174946
GH35
  76826
GH36
  171639
  76954
  186262
GH37
  123073
  126862
  123152
  120119
GH38
  80187
  178107
GH46
  63284
GH47
  179151
  137562
  104869
  138853
  87573
  11194
  126060
GH51
  133214
GH63
  132587
GH72+CBM43
  175622
  155485
GH81
  127894
GH125
  57333
  63867
GHnc
  24413
  121769
  108324
GT1
  151932
  128732
  153504
  127747
  159394
  87448
GT2
  154634
  129202
  120681
  95920
  18671
  86187
  132644
  153081
  17470
  95943
  115148
  177777
  122028
  109407
  59060
  106719
  122907
  86154
  95968
  24510
  16235
  108959
  85927
  29595
  154371
  115966
  115666
  100411
  96168
GT3
  186753
  183489
GT4
  128198
  147831
  118173
  1063
  130666
GT8
  152992
  119040
  177428
GT10
  158715
GT15
  62652
  127425
  113043
  99613
  118479
  109757
  117863
  12106
  107125
  129651
  156165
  107113
GT17
  111830
GT20
  185653
  111699
  96413
  183480
  96533
  119761
  96516
GT21
  41524
GT22
  116472
  149075
  185479
  138075
GT24
  96036
GT31
  180607
GT33
  108773
GT34
  70194
  187399
GT39
  168113
  144376
  86467
  175967
  134099
  74350
  132938
GT41
  96261
GT47
  157558
GT48
  112938
  154955
  57959
GT49
  178805
  59653
  182782
  60464
  179014
  106131
  146339
GT50
  180992
GT57
  188054
  124155
GT58
  176989
GT59
  144620
GT62
  106313
  99290
GT66
  177745
GT69
  139585
GT71
  160169
  189400
  171718
GT76
  187561
GT77
  160252
GT139
  90867
GTnc
  185781
  76095
GTnc+GT64
  68936
PL8
  79099
PL14
  162574
  138471
  138080
PL38
  80073
CE4
  148740
  101648
  89094
  114231
  89330
  106940
  89576
  89037
  126066
  35051
  89024
  127802
  158081
  80072
  63683
CE8
  139610
  68537
  75565
  58625
CE9
  156415
CEnc
  140271
  142210
  159740
CEnc+CBM108
  79874
  184973
AA1
  74441
  87796
  14928
  40702
  62978
AA5
  185109
AA6
  133976
  125211
  70026
  101399
CBM1+GH45
  157012
CBM13
  187180
  150316
  180843
  147432
  124483
  71858
  187141
  80022
  186790
  140642
  179836
CBM13+CBM13+CBM13+CBM13
  77797
CBM21
  142633
  178725
  79674
CBM21+GH15
  33968
CBM48
  188298
  114139
CBM48+GH13
  105951
CBM50
  184559
CBM50+CBM50
  79000
  71635
  153103